Organism: Weissella paramesenteroides ATCC 33313. Proteins placed by automatic annotation (unreviewed entries).

Sub-pathway: xanthine from guanine
Step 1 of 1: guanine deaminase (EC 3.5.4.3). Genes: guaD (HMPREF0877_0679, C5R9N4)
  guanine + H2O + H(+) = xanthine + NH4(+) [RHEA:14665]

Pathway: guanine degradation (purine metabolism) in Weissella paramesenteroides ATCC 33313.
